Organism: Spirosoma linguale DSM 74, genome GCA_000024525.1 (Bacteroidota); 33 of 67 orthologous groups of one pathway present.

- DusA, tRNA-dihydrouridine synthase (COG0042; EC 1.3.1.91): Slin_2392 (ADB38412.1, 329 aa)
- MiaA, tRNA A37 N6-isopentenylltransferase MiaA (COG0324; EC 2.5.1.75): Slin_0297 (ADB36361.1, 298 aa)
- MiaB, tRNA A37 methylthiotransferase MiaB (COG0621; EC 2.8.4.3): Slin_0991 (ADB37042.1, 513 aa), Slin_1350 (ADB37400.1, 449 aa), Slin_5359 (ADB41327.1, 437 aa)
- MiaE, tRNA isopentenyl-2-thiomethyl-A37 hydroxylase MiaE (COG4445): Slin_1657 (ADB37704.1, 198 aa)
- TsaB, tRNA A37 threonylcarbamoyladenosine modification protein TsaB (COG1214): Slin_6394 (ADB42352.1, 235 aa)
- TsaC, tRNA A37 threonylcarbamoyladenosine synthetase subunit TsaC/SUA5/YrdC (COG0009; EC 2.7.7.87): Slin_0664 (ADB36727.1, 185 aa), Slin_1394 (ADB37444.1, 324 aa), Slin_1614 (ADB37662.1, 206 aa)
- TsaD, tRNA A37 threonylcarbamoyltransferase TsaD (COG0533; EC 2.3.1.234): Slin_3079 (ADB39090.1, 332 aa)
- TsaE, tRNA A37 threonylcarbamoyladenosine biosynthesis protein TsaE (COG0802): Slin_2993 (ADB39004.1, 140 aa)
- TrmB, tRNA G46 N7-methylase TrmB (COG0220; EC 2.1.1.33): Slin_1997 (ADB38042.1, 220 aa)
- TrmD, tRNA G37 N-methylase TrmD (COG0336; EC 2.1.1.228): Slin_1386 (ADB37436.1, 225 aa)
- MnmA, tRNA U34 2-thiouridine synthase MnmA/TrmU, contains the PP-loop ATPase domain (COG0482; EC 2.8.1.13): Slin_0814 (ADB36877.1, 391 aa)
- MnmC, tRNA U34 5-methylaminomethyl-2-thiouridine-forming methyltransferase MnmC (COG4121; EC 2.1.1.61): Slin_4488 (ADB40468.1, 223 aa)
- MnmE, tRNA U34 5-carboxymethylaminomethyl modifying GTPase MnmE/TrmE (COG0486): Slin_3279 (ADB39290.1, 458 aa)
- MnmG, tRNA U34 5-carboxymethylaminomethyl modifying enzyme MnmG/GidA (COG0445): Slin_5519 (ADB41485.1, 620 aa)
- PcnB, tRNA nucleotidyltransferase/poly(A) polymerase (COG0617; EC 2.7.7.72): Slin_0665 (ADB36728.1, 484 aa)
- QueA, S-adenosylmethionine:tRNA-ribosyltransferase-isomerase (queuine synthetase) (COG0809; EC 2.4.99.17): Slin_1101 (ADB37152.1, 409 aa), Slin_1175 (ADB37226.1, 347 aa)
- QueD, 6-pyruvoyl-tetrahydropterin synthase (COG0720; EC 4.1.2.50): Slin_1005 (ADB37056.1, 143 aa), Slin_3450 (ADB39458.1, 138 aa)
- QueE, 7-carboxy-7-deazaguanine synthase NrdG/QueE (COG0602; EC:4.3.99.3): Slin_1782 (ADB37827.1, 216 aa)
- QueG, Epoxyqueuosine reductase QueG (queuosine biosynthesis) (COG1600; EC 1.17.99.6): Slin_1519 (ADB37569.1, 308 aa)
- SelU, tRNA 2-selenouridine synthase SelU, contains rhodanese domain (COG2603; EC 2.5.1.-): Slin_4991 (ADB40969.1, 358 aa)
- SpoU, tRNA G18 (ribose-2'-O)-methylase SpoU (COG0566; EC 2.1.1.34): Slin_0514 (ADB36578.1, 176 aa), Slin_0993 (ADB37044.1, 248 aa), Slin_3136 (ADB39147.1, 276 aa)
- TadA, tRNA(Arg) A34 adenosine deaminase TadA (COG0590; EC 3.5.4.33): Slin_2805 (ADB38820.1, 158 aa), Slin_5394 (ADB41361.1, 144 aa), Slin_5742 (ADB41707.1, 144 aa)
- RluF, tRNA(Tyr)-35 pseudouridylate synthase RluF (COG1187): Slin_0522 (ADB36586.1, 198 aa), Slin_4420 (ADB40401.1, 638 aa)
- Tgt, Queuine/archaeosine tRNA-ribosyltransferase (COG0343; EC 2.4.2.29): Slin_4079 (ADB40066.1, 376 aa)
- TilS, tRNA(Ile)-lysidine synthase TilS/MesJ or tRNA-C32 2-thiocytidine synthase TtcA (COG0037; EC 6.3.4.19;EC 2.8.1.-): Slin_1310 (ADB37360.1, 446 aa)
- Trm4, tRNA-C34 or C48 C5-methylase Trm4/Trm9 (COG0144; EC:2.1.1.229;EC 2.1.1.-): Slin_5890 (ADB41853.1, 453 aa)
- TrmA, tRNA/tmRNA/rRNA uracil-C5-methylase, TrmA/RlmC/RlmD family (COG2265; EC 2.1.1.35;EC 2.1.1.189;EC 2.1.1.190): Slin_1688 (ADB37734.1, 476 aa)
- CmoM, tRNA-U34 5-carboxymethoxyuridine methylase CmoM (COG2227; EC:2.1.1.-): Slin_0215 (ADB36280.1, 233 aa), Slin_2196 (ADB38218.1, 192 aa), Slin_2920 (ADB38933.1, 195 aa), Slin_3138 (ADB39149.1, 255 aa), Slin_3186 (ADB39197.1, 245 aa), Slin_3784 (ADB39779.1, 217 aa), Slin_4049 (ADB40037.1, 289 aa), Slin_4934 (ADB40912.1, 332 aa), Slin_5520 (ADB41486.1, 306 aa), Slin_5899 (ADB41862.1, 230 aa)
- TapT, tRNA-U47 aminocarboxypropyltransferase TapT (COG1187; EC:2.5.1.25): Slin_0522 (ADB36586.1, 198 aa), Slin_4420 (ADB40401.1, 638 aa)
- TrmN6, tRNA1(Val) A37 N6-methylase TrmN6 (COG4123; EC 2.1.1.223): Slin_2411 (ADB38431.1, 248 aa)
- TrmR, tRNA 5-hydroxyU34 O-methylase TrmR/YrrM (COG4122; EC 2.1.1.-): Slin_0248 (ADB36313.1, 259 aa), Slin_0473 (ADB36537.1, 214 aa)
- TruA, tRNA-U38,U39,U40 pseudouridine synthase TruA (COG0101; EC 5.4.99.12): Slin_0785 (ADB36848.1, 252 aa), Slin_1744 (ADB37789.1, 252 aa)
- TruB, tRNA-U55 pseudouridine synthase TruB (COG0130; EC 5.4.99.25): Slin_0789 (ADB36852.1, 241 aa)
Not found in this genome: TcdA (COG1179), Bud32 (COG3642), Pcc1 (COG2892), Trm11 (COG1041), QueC (COG0603), QueFC (COG0780), CCA1 (COG1746), Cgi121 (COG1617), Gcd14 (COG2519), Pus10 (COG1258), SEN2 (COG1676), Tan1 (COG1818), Thg1 (COG4021), TiaS (COG1571), TmcA (COG1444), TmcAL (COG1323), Trl1 (COG5324), Trm5 (COG2520), Trm7 (COG0293), TrmFO (COG1206), TrmJ (COG0565), Dcm (COG0270), CmoB (COG0500), TrmK (COG2384), TrmL (COG0219), TrmO (COG1720), TrmY (COG1901), Trm1 (COG1867), Trm10 (COG2419), Trm14 (COG0116), TruD (COG0585), Tyw1 (COG0731), Tyw3 (COG1590),  (COG2117)

Pathway or system: tRNA modification.
